Non-phosphorylated Entner-Doudoroff pathway in Desulfoscipio gibsoniae DSM 7213

Genome GCF_000233715.2 (Clostridia); 5 of 11 orthologous groups present.

- Gdh, Glucose 1-dehydrogenase (COG1063; EC 1.1.1.47): DESGI_RS19650 (WP_006521574.1, 344 aa)
  (1) D-glucose + NADP(+) = D-glucono-1,5-lactone + NADPH + H(+). (2) D-glucose + NAD(+) = D-glucono-1,5-lactone + NADH + H(+)
- Gld, Glucose 1-dehydrogenase (COG2303; EC 1.1.5.9): DESGI_RS07075 (WP_006522781.1, 567 aa), DESGI_RS14135 (WP_006520791.1, 543 aa)
  a quinone + D-glucose = D-glucono-1,5-lactone + a quinol
- CutA, Glyceraldehyde dehydrogenase large chain (COG1529; EC 1.2.99.8): DESGI_RS01280 (WP_006522959.1, 913 aa), DESGI_RS01290 (WP_006522957.1, 925 aa), DESGI_RS02020 (WP_006522817.1, 792 aa), DESGI_RS03575 (WP_006520957.1, 760 aa), DESGI_RS05415 (WP_006523686.1, 763 aa), DESGI_RS07510 (WP_006523931.1, 759 aa), DESGI_RS10900 (WP_006522154.1, 759 aa), DESGI_RS13980 (WP_006520828.1, 908 aa), DESGI_RS17055 (WP_006520306.1, 756 aa), DESGI_RS18535 (WP_006524426.1, 885 aa), DESGI_RS18805 (WP_006523853.1, 770 aa), DESGI_RS18855 (WP_006523843.1, 769 aa)
  D-glyceraldehyde + A + H2O = (R)-glycerate + AH2 + H(+)
- CutB, Glyceraldehyde dehydrogenase medium chain (COG1319; EC 1.2.99.8): DESGI_RS02015 (WP_006522818.1, 323 aa), DESGI_RS03570 (WP_006520956.1, 328 aa), DESGI_RS05405 (WP_006523684.1, 295 aa), DESGI_RS07520 (WP_006523933.1, 289 aa), DESGI_RS10910 (WP_006522156.1, 265 aa), DESGI_RS17045 (WP_006520304.1, 288 aa), DESGI_RS18815 (WP_006523851.1, 295 aa), DESGI_RS18865 (WP_006523841.1, 289 aa)
  D-glyceraldehyde + A + H2O = (R)-glycerate + AH2 + H(+)
- CutC, Glyceraldehyde dehydrogenase small chain (COG2080; EC 1.2.99.8): DESGI_RS01280 (WP_006522959.1, 913 aa), DESGI_RS01290 (WP_006522957.1, 925 aa), DESGI_RS02025 (WP_052543918.1, 173 aa), DESGI_RS03580 (WP_006520958.1, 174 aa), DESGI_RS05410 (WP_006523685.1, 156 aa), DESGI_RS07515 (WP_006523932.1, 164 aa), DESGI_RS10905 (WP_006522155.1, 149 aa), DESGI_RS13980 (WP_006520828.1, 908 aa), DESGI_RS17050 (WP_006520305.1, 161 aa), DESGI_RS18535 (WP_006524426.1, 885 aa), DESGI_RS18810 (WP_006523852.1, 161 aa), DESGI_RS18860 (WP_006523842.1, 163 aa)
  D-glyceraldehyde + A + H2O = (R)-glycerate + AH2 + H(+)
Not found in this genome: Gnl (COG3386), GntK (COG3265), GntF (COG1070), Gad (COG4948), GckA (COG2379), GarK (COG1929)
